Transport, Inner Membrane in Enterovibrio nigricans DSM 22720 (part 2 of 2)
Subsystem of EMBL GEMs Enterovibrio nigricans DSM 22720, a genome-scale metabolic model of Enterovibrio nigricans DSM 22720. It holds 175 reactions and 110 genes.
The model file names no subsystems; reactions are grouped by the subsystem or pathway that their identifiers have in BiGG, VMH, KEGG or MetaCyc, so a group may be only a fragment of its pathway.

- 3 H+ [periplasm] + L-Malate [periplasm] → 3 H+ [cytosol] + L-Malate [cytosol]. Malate transport via proton symport (3 H) (periplasm), encoded by WP_078753689.1 or WP_078753725.1 or WP_078754343.1.
- Phosphoenolpyruvate [cytosol] + 2(alpha-D-Mannosyl)-D-glycerate [periplasm] → 2(alpha-D-Mannosyl-6-phosphate)-D-glycerate [cytosol] + Pyruvate [cytosol]. 2-O-alpha-mannosyl-D-glycerate transport via PEP:Pyr PTS (periplasm), encoded by WP_078752495.1 and WP_078752496.1 and WP_078753612.1.
- Methanol [periplasm] ⇌ Methanol [cytosol]. Methanol reversible transport via diffusion (periplasm), spontaneous (no gene).
- ATP [cytosol] + H2O [cytosol] + L-Methionine [periplasm] → ADP [cytosol] + H+ [cytosol] + L-Methionine [cytosol] + Phosphate [cytosol]. L-methionine transport via ABC system (periplasm), encoded by (WP_078751228.1 and WP_078751229.1) or (WP_078751227.1 and WP_078751228.1 and WP_078751229.1) or (WP_078752071.1 and WP_078752072.1 and WP_078752073.1 and WP_078752074.1).
- ATP [cytosol] + H2O [cytosol] + Methanesulfonate [periplasm] → ADP [cytosol] + H+ [cytosol] + Methanesulfonate [cytosol] + Phosphate [cytosol]. Methanesulfonate transport via ABC system (periplasm), no gene assigned.
- Nicotinate [periplasm] → Nicotinate [cytosol]. Nicotinic acid uptake (periplasm), no gene assigned.
- H2O [cytosol] + NMN [periplasm] → H+ [cytosol] + Nicotinamide [cytosol] + Alpha-D-Ribose 5-phosphate [cytosol]. NMN transport via NMN glycohydrolase (periplasm) (EC 3.2.2.14), no gene assigned.
- ATP [cytosol] + H2O [cytosol] + 1,2-didodecanoyl-sn-glycerol 3-phosphate [cytosol] → ADP [cytosol] + H+ [cytosol] + Phosphate [cytosol] + 1,2-didodecanoyl-sn-glycerol 3-phosphate [periplasm]. Phosphatidate transport via ABC system (n-C12:0, periplasm), encoded by WP_078752235.1 or WP_078752568.1.
- ATP [cytosol] + H2O [cytosol] + 1,2-ditetradecanoyl-sn-glycerol 3-phosphate [cytosol] → ADP [cytosol] + H+ [cytosol] + Phosphate [cytosol] + 1,2-ditetradecanoyl-sn-glycerol 3-phosphate [periplasm]. Phosphatidate transport via ABC system (n-C14:0, periplasm), encoded by WP_078752235.1 or WP_078752568.1.
- ATP [cytosol] + H2O [cytosol] + 1,2-ditetradec-7-enoyl-sn-glycerol 3-phosphate [cytosol] → ADP [cytosol] + H+ [cytosol] + Phosphate [cytosol] + 1,2-ditetradec-7-enoyl-sn-glycerol 3-phosphate [periplasm]. Phosphatidate transport via ABC system (n-C14:1, periplasm), encoded by WP_078752235.1 or WP_078752568.1.
- ATP [cytosol] + H2O [cytosol] + 1,2-dihexadecanoyl-sn-glycerol 3-phosphate [cytosol] → ADP [cytosol] + H+ [cytosol] + Phosphate [cytosol] + 1,2-dihexadecanoyl-sn-glycerol 3-phosphate [periplasm]. Phosphatidate transport via ABC system (n-C16:0, periplasm), encoded by WP_078752235.1 or WP_078752568.1.
- ATP [cytosol] + H2O [cytosol] + 1,2-dihexadec-9-enoyl-sn-glycerol 3-phosphate [cytosol] → ADP [cytosol] + H+ [cytosol] + Phosphate [cytosol] + 1,2-dihexadec-9-enoyl-sn-glycerol 3-phosphate [periplasm]. Phosphatidate transport via ABC system (n-C16:1, periplasm), encoded by WP_078752235.1 or WP_078752568.1.
- ATP [cytosol] + H2O [cytosol] + 1,2-dioctadecanoyl-sn-glycerol 3-phosphate [cytosol] → ADP [cytosol] + H+ [cytosol] + Phosphate [cytosol] + 1,2-dioctadecanoyl-sn-glycerol 3-phosphate [periplasm]. Phosphatidate transport via ABC system (n-C18:0, periplasm), encoded by WP_078752235.1 or WP_078752568.1.
- ATP [cytosol] + H2O [cytosol] + 1,2-dioctadec-11-enoyl-sn-glycerol 3-phosphate [cytosol] → ADP [cytosol] + H+ [cytosol] + Phosphate [cytosol] + 1,2-dioctadec-11-enoyl-sn-glycerol 3-phosphate [periplasm]. Phosphatidate transport via ABC system (n-C18:1, periplasm), encoded by WP_078752235.1 or WP_078752568.1.
- ATP [cytosol] + H2O [cytosol] + Phosphatidylethanolamine (didodecanoyl, n-C12:0) [cytosol] → ADP [cytosol] + H+ [cytosol] + Phosphate [cytosol] + Phosphatidylethanolamine (didodecanoyl, n-C12:0) [periplasm]. Phosphatidylethanolamine transport via ABC system (n-C12:0, periplasm), encoded by WP_078752235.1 or WP_078752393.1 or WP_078752568.1.
- ATP [cytosol] + H2O [cytosol] + Phosphatidylethanolamine (ditetradecanoyl, n-C14:0) [cytosol] → ADP [cytosol] + H+ [cytosol] + Phosphate [cytosol] + Phosphatidylethanolamine (ditetradecanoyl, n-C14:0) [periplasm]. Phosphatidylethanolamine transport via ABC system (n-C14:0, periplasm), encoded by WP_078752235.1 or WP_078752568.1.
- ATP [cytosol] + H2O [cytosol] + Phosphatidylethanolamine (ditetradec-7-enoyl, n-C14:1) [cytosol] → ADP [cytosol] + H+ [cytosol] + Phosphate [cytosol] + Phosphatidylethanolamine (ditetradec-7-enoyl, n-C14:1) [periplasm]. Phosphatidylethanolamine transport via ABC system (n-C14:1, periplasm), encoded by WP_078752235.1 or WP_078752568.1.
- ATP [cytosol] + H2O [cytosol] + Phosphatidylethanolamine (dihexadecanoyl, n-C16:0) [cytosol] → ADP [cytosol] + H+ [cytosol] + Phosphate [cytosol] + Phosphatidylethanolamine (dihexadecanoyl, n-C16:0) [periplasm]. Phosphatidylethanolamine transport via ABC system (n-C16:0, periplasm), encoded by WP_078752235.1 or WP_078752393.1 or WP_078752568.1.
- ATP [cytosol] + H2O [cytosol] + Phosphatidylethanolamine (dihexadec-9enoyl, n-C16:1) [cytosol] → ADP [cytosol] + H+ [cytosol] + Phosphate [cytosol] + Phosphatidylethanolamine (dihexadec-9enoyl, n-C16:1) [periplasm]. Phosphatidylethanolamine transport via ABC system (n-C16:1, periplasm), encoded by WP_078752235.1 or WP_078752393.1 or WP_078752568.1.
- ATP [cytosol] + H2O [cytosol] + Phosphatidylethanolamine (dioctadecanoyl, n-C18:0) [cytosol] → ADP [cytosol] + H+ [cytosol] + Phosphate [cytosol] + Phosphatidylethanolamine (dioctadecanoyl, n-C18:0) [periplasm]. Phosphatidylethanolamine transport via ABC system (n-C18:0, periplasm), encoded by WP_078752235.1 or WP_078752393.1 or WP_078752568.1.
- ATP [cytosol] + H2O [cytosol] + Phosphatidylethanolamine (dioctadec-11-enoyl, n-C18:1) [cytosol] → ADP [cytosol] + H+ [cytosol] + Phosphate [cytosol] + Phosphatidylethanolamine (dioctadec-11-enoyl, n-C18:1) [periplasm]. Phosphatidylethanolamine transport via ABC system (n-C18:1, periplasm), encoded by WP_078752235.1 or WP_078752393.1 or WP_078752568.1.
- ATP [cytosol] + H2O [cytosol] + Phosphatidylglycerol (didodecanoyl, n-C12:0) [cytosol] → ADP [cytosol] + H+ [cytosol] + Phosphate [cytosol] + Phosphatidylglycerol (didodecanoyl, n-C12:0) [periplasm]. Phosphatidylglycerol transport via ABC system (n-C12:0, periplasm), encoded by WP_078752235.1 or WP_078752568.1.
- ATP [cytosol] + H2O [cytosol] + Phosphatidylglycerol (ditetradecanoyl, n-C14:0) [cytosol] → ADP [cytosol] + H+ [cytosol] + Phosphate [cytosol] + Phosphatidylglycerol (ditetradecanoyl, n-C14:0) [periplasm]. Phosphatidylglycerol transport via ABC system (n-C14:0, periplasm), encoded by WP_078752235.1 or WP_078752568.1.
- ATP [cytosol] + H2O [cytosol] + Phosphatidylglycerol (ditetradec-7-enoyl, n-C14:1) [cytosol] → ADP [cytosol] + H+ [cytosol] + Phosphate [cytosol] + Phosphatidylglycerol (ditetradec-7-enoyl, n-C14:1) [periplasm]. Phosphatidylglycerol transport via ABC system (n-C14:1, periplasm), encoded by WP_078752235.1 or WP_078752568.1.
- ATP [cytosol] + H2O [cytosol] + Phosphatidylglycerol (dihexadecanoyl, n-C16:0) [cytosol] → ADP [cytosol] + H+ [cytosol] + Phosphate [cytosol] + Phosphatidylglycerol (dihexadecanoyl, n-C16:0) [periplasm]. Phosphatidylglycerol transport via ABC system (n-C16:0, periplasm), encoded by WP_078752235.1 or WP_078752568.1.
- ATP [cytosol] + H2O [cytosol] + Phosphatidylglycerol (dihexadec-9-enoyl, n-C16:1) [cytosol] → ADP [cytosol] + H+ [cytosol] + Phosphate [cytosol] + Phosphatidylglycerol (dihexadec-9-enoyl, n-C16:1) [periplasm]. Phosphatidylglycerol transport via ABC system (n-C16:1, periplasm), encoded by WP_078752235.1 or WP_078752568.1.
- ATP [cytosol] + H2O [cytosol] + Phosphatidylglycerol (dioctadecanoyl, n-C18:0) [cytosol] → ADP [cytosol] + H+ [cytosol] + Phosphate [cytosol] + Phosphatidylglycerol (dioctadecanoyl, n-C18:0) [periplasm]. Phosphatidylglycerol transport via ABC system (n-C18:0, periplasm), encoded by WP_078752235.1 or WP_078752568.1.
- ATP [cytosol] + H2O [cytosol] + Phosphatidylglycerol (dioctadec-11-enoyl, n-C18:1) [cytosol] → ADP [cytosol] + H+ [cytosol] + Phosphate [cytosol] + Phosphatidylglycerol (dioctadec-11-enoyl, n-C18:1) [periplasm]. Phosphatidylglycerol transport via ABC system (n-C18:1, periplasm), encoded by WP_078752235.1 or WP_078752568.1.
- ATP [cytosol] + H2O [cytosol] + Phosphatidylglycerophosphate (didodecanoyl, n-C12:0) [cytosol] → ADP [cytosol] + H+ [cytosol] + Phosphate [cytosol] + Phosphatidylglycerophosphate (didodecanoyl, n-C12:0) [periplasm]. Phosphatidylglycerophosphate transport via ABC system (n-C12:0, periplasm), encoded by WP_078752235.1 or WP_078752393.1 or WP_078752568.1.
- ATP [cytosol] + H2O [cytosol] + Phosphatidylglycerophosphate (ditetradecanoyl, n-C14:0) [cytosol] → ADP [cytosol] + H+ [cytosol] + Phosphate [cytosol] + Phosphatidylglycerophosphate (ditetradecanoyl, n-C14:0) [periplasm]. Phosphatidylglycerophosphate transport via ABC system (n-C14:0, periplasm), encoded by WP_078752235.1 or WP_078752568.1.
- ATP [cytosol] + H2O [cytosol] + Phosphatidylglycerophosphate (ditetradec-7-enoyl, n-C14:1) [cytosol] → ADP [cytosol] + H+ [cytosol] + Phosphate [cytosol] + Phosphatidylglycerophosphate (ditetradec-7-enoyl, n-C14:1) [periplasm]. Phosphatidylglycerophosphate transport via ABC system (n-C14:1, periplasm), encoded by WP_078752235.1 or WP_078752568.1.
- ATP [cytosol] + H2O [cytosol] + Phosphatidylglycerophosphate (dihexadecanoyl, n-C16:0) [cytosol] → ADP [cytosol] + H+ [cytosol] + Phosphate [cytosol] + Phosphatidylglycerophosphate (dihexadecanoyl, n-C16:0) [periplasm]. Phosphatidylglycerophosphate transport via ABC system (n-C16:0, periplasm), encoded by WP_078752235.1 or WP_078752393.1 or WP_078752568.1.
- ATP [cytosol] + H2O [cytosol] + Phosphatidylglycerophosphate (dihexadec-9-enoyl, n-C16:1) [cytosol] → ADP [cytosol] + H+ [cytosol] + Phosphate [cytosol] + Phosphatidylglycerophosphate (dihexadec-9-enoyl, n-C16:1) [periplasm]. Phosphatidylglycerophosphate transport via ABC system (n-C16:1, periplasm), encoded by WP_078752235.1 or WP_078752393.1 or WP_078752568.1.
- ATP [cytosol] + H2O [cytosol] + Phosphatidylglycerophosphate (dioctadecanoyl, n-C18:0) [cytosol] → ADP [cytosol] + H+ [cytosol] + Phosphate [cytosol] + Phosphatidylglycerophosphate (dioctadecanoyl, n-C18:0) [periplasm]. Phosphatidylglycerophosphate transport via ABC system (n-C18:0, periplasm), encoded by WP_078752235.1 or WP_078752393.1 or WP_078752568.1.
- ATP [cytosol] + H2O [cytosol] + Phosphatidylglycerophosphate (dioctadec-11-enoyl, n-C18:1) [cytosol] → ADP [cytosol] + H+ [cytosol] + Phosphate [cytosol] + Phosphatidylglycerophosphate (dioctadec-11-enoyl, n-C18:1) [periplasm]. Phosphatidylglycerophosphate transport via ABC system (n-C18:1, periplasm), encoded by WP_078752235.1 or WP_078752393.1 or WP_078752568.1.
- Sodium [periplasm] + (R)-Pantothenate [periplasm] → Sodium [cytosol] + (R)-Pantothenate [cytosol]. Pantothenate sodium symporter (periplasm), encoded by WP_078752017.1.
- H+ [periplasm] + Propionate (n-C3:0) [periplasm] → H+ [cytosol] + Propionate (n-C3:0) [cytosol]. H+/Propionate symporter (periplasm), encoded by WP_078753693.1.
- Sodium [periplasm] + Propionate (n-C3:0) [periplasm] → Sodium [cytosol] + Propionate (n-C3:0) [cytosol]. Na+/Propionate symporter (periplasm), encoded by WP_078753693.1.
- H+ [periplasm] + Phenylpropanoate [periplasm] ⇌ H+ [cytosol] + Phenylpropanoate [cytosol]. 3-phenylpropionate transport via proton symport, reversible (periplasm), encoded by WP_078753697.1.
- ATP [cytosol] + H2O [cytosol] + L-Proline [periplasm] → ADP [cytosol] + H+ [cytosol] + Phosphate [cytosol] + L-Proline [cytosol]. L-proline transport via ABC system (periplasm), encoded by (WP_078753174.1 and WP_078753175.1 and WP_078753176.1) or (WP_078752071.1 and WP_078752072.1 and WP_078752073.1 and WP_078752074.1).
- ATP [cytosol] + H2O [cytosol] + L-Prolinylglycine [periplasm] → ADP [cytosol] + H+ [cytosol] + Phosphate [cytosol] + L-Prolinylglycine [cytosol]. L-Prolinylglycine (Pro-Gly) transport via ABC system (periplasm), encoded by WP_078753255.1 and WP_078753256.1 and WP_078753257.1 and WP_078753258.1 and WP_078753259.1.
- ATP [cytosol] + H2O [cytosol] + Putrescine [periplasm] → ADP [cytosol] + H+ [cytosol] + Phosphate [cytosol] + Putrescine [cytosol]. Putrescine transport via ABC system (periplasm) (EC 3.6.3.31), encoded by WP_078753155.1 or (WP_078751702.1 and WP_078751704.1 and WP_078751705.1 and WP_078751706.1) or (WP_078751703.1 and WP_078751704.1 and WP_078751705.1 and WP_078751706.1) or (WP_078753298.1 and WP_078753299.1 and WP_078753300.1 and WP_078753301.1) or (WP_078753934.1 and WP_078753935.1 and WP_078753936.1 and WP_078753937.1).
- Ornithine [cytosol] + Putrescine [periplasm] ⇌ Putrescine [cytosol] + Ornithine [periplasm]. Putrescine/ornithine antiporter (periplasm), encoded by WP_078751291.1.
- Ornithine [cytosol] + L-Arginine [periplasm] ⇌ L-Arginine [cytosol] + Ornithine [periplasm]. Arginine/ornithine antiporter (periplasm), encoded by WP_078753059.1.
- L-Arginine [cytosol] + H+ [periplasm] → H+ [cytosol] + L-Arginine [periplasm]. L-arginine transport out via proton antiport (cytoplasm to periplasm), encoded by WP_078750957.1.
- ATP [cytosol] + H2O [cytosol] + L-Arginine [periplasm] → ADP [cytosol] + L-Arginine [cytosol] + H+ [cytosol] + Phosphate [cytosol]. L-arginine transport via ABC system (periplasm) (EC 3.6.3.21), encoded by (WP_078752071.1 and WP_078752072.1 and WP_078752073.1 and WP_078752074.1) or (WP_078752411.1 and WP_078752412.1 and WP_078752413.1 and WP_078752414.1).
- ATP [cytosol] + H2O [cytosol] + Ornithine [periplasm] → ADP [cytosol] + H+ [cytosol] + Ornithine [cytosol] + Phosphate [cytosol]. Ornithine transport via ABC system (periplasm) (EC 3.6.3.21), encoded by WP_078752411.1 and WP_078752412.1 and WP_078752413.1 and WP_078752414.1.
- H+ [periplasm] + Putrescine [periplasm] → H+ [cytosol] + Putrescine [cytosol]. Putrescine transport in via proton symport, encoded by WP_078751291.1.
- Pyridoxine [periplasm] → Pyridoxine [cytosol]. Pyridoxine import, no gene assigned.
- Sodium [periplasm] + Pyruvate [periplasm] → Sodium [cytosol] + Pyruvate [cytosol]. Pyruvate transport via sodium symport, encoded by WP_078753693.1.
- ATP [cytosol] + H2O [cytosol] + D-Ribose [periplasm] → ADP [cytosol] + H+ [cytosol] + Phosphate [cytosol] + D-Ribose [cytosol]. D-ribose transport via ABC system (periplasm) (EC 3.6.3.17), encoded by WP_078752770.1 or (WP_078752744.1 and WP_078752745.1 and WP_078752770.1) or (WP_078753419.1 and WP_078753420.1 and WP_078753421.1 and WP_078753422.1).
- H+ [periplasm] + L-Serine [periplasm] ⇌ H+ [cytosol] + L-Serine [cytosol]. L-serine reversible transport via proton symport (periplasm), encoded by WP_078753074.1.
- Sodium [periplasm] + L-Serine [periplasm] → Sodium [cytosol] + L-Serine [cytosol]. L-serine via sodium symport (periplasm), encoded by WP_078753814.1.
- 3 H+ [periplasm] + D-tartrate [periplasm] → 3 H+ [cytosol] + D-tartrate [cytosol]. D-tartrate transport via proton symport (3 H) (periplasm), encoded by WP_078754343.1.
- ATP [cytosol] + H2O [cytosol] + Taurine [periplasm] → ADP [cytosol] + H+ [cytosol] + Phosphate [cytosol] + Taurine [cytosol]. Taurine transport via ABC system (periplasm) (EC 3.6.3.36), no gene assigned.
- ATP [cytosol] + H2O [cytosol] + Thiamin [periplasm] → ADP [cytosol] + H+ [cytosol] + Phosphate [cytosol] + Thiamin [cytosol]. Thiamine transport via ABC system (periplasm), encoded by WP_078751087.1 and WP_078751088.1 and WP_078751089.1.
- Phosphoenolpyruvate [cytosol] + Trehalose [periplasm] → Pyruvate [cytosol] + Alpha,alpha'-Trehalose 6-phosphate [cytosol]. Trehalose transport via PEP:Pyr PTS (periplasm) (EC 2.7.1.69), no gene assigned.
- H+ [periplasm] + L-Tryptophan [periplasm] ⇌ H+ [cytosol] + L-Tryptophan [cytosol]. L-tryptophan reversible transport via proton symport (periplasm), encoded by WP_078754155.1.
- H+ [periplasm] + L-Tyrosine [periplasm] ⇌ H+ [cytosol] + L-Tyrosine [cytosol]. L-tyrosine reversible transport via proton symport (periplasm), encoded by WP_078751281.1.
- ATP [cytosol] + H2O [cytosol] + L-Valine [periplasm] → ADP [cytosol] + H+ [cytosol] + Phosphate [cytosol] + L-Valine [cytosol]. L-valine transport via ABC system (periplasm), encoded by WP_078752071.1 and WP_078752072.1 and WP_078752073.1 and WP_078752074.1.
- H+ [periplasm] + L-Valine [periplasm] ⇌ H+ [cytosol] + L-Valine [cytosol]. L-valine reversible transport via proton symport (periplasm), encoded by WP_078750671.1.
- H+ [periplasm] + Xanthine [periplasm] → H+ [cytosol] + Xanthine [cytosol]. Xanthine transport in via proton symport (periplasm), encoded by WP_078751269.1.
- H+ [periplasm] + D Arabinose [periplasm] → H+ [cytosol] + D Arabinose [cytosol]. D-arabinose transport via proton symport (periplasm), encoded by WP_078752541.1.
- H+ [periplasm] + D Arabinose [cytosol] → H+ [cytosol] + D Arabinose [periplasm]. D-arabinose transport via proton antiport (periplasm), encoded by WP_078751126.1.
- Formate [periplasm] + H+ [periplasm] → Formate [cytosol] + H+ [cytosol]. Formate transport via proton symport (uptake only, periplasm), encoded by WP_078754369.1.
- Formate [cytosol] → Formate [periplasm]. Formate transport via diffusion (cytoplasm to periplasm), encoded by WP_078754369.1.
- Formate [cytosol] + Oxalate [periplasm] ⇌ Oxalate [cytosol] + Formate [periplasm]. Oxalate:Formate antiporter (periplasm), encoded by WP_078753077.1.
- ATP [cytosol] + Reduced glutathione [cytosol] + H2O [cytosol] → ADP [cytosol] + H+ [cytosol] + Phosphate [cytosol] + Reduced glutathione [periplasm]. Glutathione export via ABC system (cytoplasm to periplasm), encoded by WP_078752392.1 or (WP_078751310.1 and WP_078751311.1).
- ATP [cytosol] + H2O [cytosol] + Reduced glutathione [periplasm] → ADP [cytosol] + Reduced glutathione [cytosol] + H+ [cytosol] + Phosphate [cytosol]. Reduced glutathione via ABC system (periplasm), encoded by WP_078753038.1 and WP_078753587.1 and WP_078754372.1 and WP_078754373.1.
- H+ [cytosol] + Indole [cytosol] → H+ [periplasm] + Indole [periplasm]. Indole transport via proton symport, irreversible (periplasm), encoded by WP_078751096.1 or WP_078754392.1 or (WP_078754392.1 and WP_078754393.1) or (WP_078752522.1 and WP_078754392.1 and WP_078754393.1).
- H+ [periplasm] + Indole [periplasm] ⇌ H+ [cytosol] + Indole [cytosol]. Indole transport via proton symport, reversible (periplasm), encoded by WP_078754155.1.
- ATP [cytosol] + H2O [cytosol] + L-Lysine [periplasm] → ADP [cytosol] + H+ [cytosol] + L-Lysine [cytosol] + Phosphate [cytosol]. L-lysine transport via ABC system (periplasm) (EC 3.6.3.21), encoded by WP_078752411.1 and WP_078752412.1 and WP_078752413.1 and WP_078752414.1.
- L-Lysine [cytosol] + H+ [periplasm] → H+ [cytosol] + L-Lysine [periplasm]. L-lysine transport out via proton antiport (cytoplasm to periplasm), encoded by WP_078750957.1 or WP_078753576.1.
- ATP [cytosol] + H2O [cytosol] + Spermidine [periplasm] → ADP [cytosol] + H+ [cytosol] + Phosphate [cytosol] + Spermidine [cytosol]. Spermidine transport via ABC system (periplasm) (EC 3.6.3.31), encoded by (WP_078753298.1 and WP_078753299.1 and WP_078753300.1 and WP_078753301.1) or (WP_078753934.1 and WP_078753935.1 and WP_078753936.1 and WP_078753937.1).
- Spermidine [cytosol] + H+ [periplasm] → H+ [cytosol] + Spermidine [periplasm]. Spermidine transport out via proton antiport (periplasm), no gene assigned.
- L-Threonine [cytosol] + H+ [periplasm] → H+ [cytosol] + L-Threonine [periplasm]. L-threonine efflux transport via proton antiport (periplasm), encoded by WP_078754326.1.
- Sodium [periplasm] + L-Threonine [periplasm] → Sodium [cytosol] + L-Threonine [cytosol]. L-threonine  via sodium symport (periplasm), encoded by WP_078753814.1.